AGORA2 Bacillus infantis NRRL B 14911: Ubiquinone and other terpenoid-quinone biosynthesis
Organism: Bacillus infantis NRRL B 14911
19 reactions and 14 genes.

1. oxidoreductase, EC 1.14.13.-
   2-Octaprenyl-3-methyl-6-methoxy-1,4-benzoquinone + NADPH + O2 => H2O + NADP+ + 2-Octaprenyl-3-methyl-5-hydroxy-6-methoxy-1,4-benzoquinone  (cytosol)
   Genes: g.210869.CDS.198

2. S-adenosylmethione:2-demthylmenaquinone methyltransferase (menaquinone 8)
   2-Demethylmenaquinone 8 + S-Adenosyl-L-methionine <=> S-Adenosyl-L-homocysteine + H+ + Menaquinone 8  (cytosol)
   Genes: g.210869.CDS.3338 or g.210869.CDS.3098 or g.210869.CDS.2034 or g.210869.CDS.1931

3. 2-heptaprenyl-1,4-naphthoquinone methyltransferase (EC 2.1.1.163), EC 2.1.1.-
   S-Adenosyl-L-methionine + Demethylphylloquinone <=> S-Adenosyl-L-homocysteine + H+ + phylloquinone  (cytosol)
   Genes: (g.210869.CDS.3098 or g.210869.CDS.3338 or g.210869.CDS.2034 or g.210869.CDS.1931) or (g.210869.CDS.3098 or g.210869.CDS.2859)

4. Hydroxybenzoate octaprenyltransferase, EC 2.5.1.39
   4-hydroxybenzoate + all-trans-Octaprenyl diphosphate => 3-Octaprenyl-4-hydroxybenzoate + Diphosphate  (cytosol)

5. Octaprenyl-hydroxybenzoate decarboxylase, EC 4.1.1.-
   3-Octaprenyl-4-hydroxybenzoate + H+ => 2-Octaprenylphenol + CO2  (cytosol)

6. 2-Octaprenylphenol hydroxylase (anaerobic)
   2-Octaprenylphenol + 2 ATP + 3 H2O + NAD+ => 2-Octaprenyl-6-hydroxyphenol + 2 ADP + 3 H+ + NADH + 2 phosphate  (cytosol)

7. 2-octaprenyl-6-hydroxyphenol methylase, EC 2.1.1.222, 2.1.1.64
   2-Octaprenyl-6-hydroxyphenol + S-Adenosyl-L-methionine => 2-Octaprenyl-6-methoxyphenol + S-Adenosyl-L-homocysteine + H+  (cytosol)

8. 2-octaprenyl-6-methoxyphenol hydroxylase (anaerobic), EC 1.14.13.-
   2-Octaprenyl-6-methoxyphenol + 2 ATP + 3 H2O + NAD+ => 2-Octaprenyl-6-methoxy-1,4-benzoquinol + 2 ADP + 3 H+ + NADH + 2 phosphate  (cytosol)

9. 2-Octaprenyl-6-methoxy-benzoquinol methylase, EC 2.1.1.201
   2-Octaprenyl-6-methoxy-1,4-benzoquinol + S-Adenosyl-L-methionine => 2-Octaprenyl-3-methyl-6-methoxy- 1,4-benzoquinol + S-Adenosyl-L-homocysteine + H+  (cytosol)

10. 2-Octaprenyl-3-methyl-6-methoxy-1,4-benzoquinol hydroxylase (anaerobic), EC 1.14.13.-
   2-Octaprenyl-3-methyl-6-methoxy- 1,4-benzoquinol + 2 ATP + 3 H2O + NAD+ => 2-Octaprenyl-3-methyl-5-hydroxy-6-methoxy-1,4-benzoquinol + 2 ADP + 3 H+ + NADH + 2 phosphate  (cytosol)

11. 3-Dimethylubiquinonol 3-methyltransferase, EC 2.1.1.64
   2-Octaprenyl-3-methyl-5-hydroxy-6-methoxy-1,4-benzoquinol + S-Adenosyl-L-methionine => S-Adenosyl-L-homocysteine + H+ + Ubiquinol-8  (cytosol)

12. isochorismate synthase, EC 5.4.99.6
   chorismate <=> Isochorismate  (cytosol)
   Genes: g.210869.CDS.3919 or g.210869.CDS.3919 or g.210869.CDS.3919

13. 2-succinyl-5-enolpyruvyl-6-hydroxy-3-cyclohexene-1-carboxylic-acid synthase, EC 2.2.1.9
   2-Oxoglutarate + H+ + Isochorismate => 2-Succinyl-5-enolpyruvyl-6-hydroxy-3-cyclohexene-1-carboxylate + CO2  (cytosol)
   Genes: g.210869.CDS.4827

14. 2-succinyl-6-hydroxy-2,4-cyclohexadiene-1-carboxylate synthase, EC 4.2.99.20
   2-Succinyl-5-enolpyruvyl-6-hydroxy-3-cyclohexene-1-carboxylate => 2-Succinyl-6-hydroxy-2,4-cyclohexadiene-1-carboxylate + Pyruvate  (cytosol)
   Genes: g.210869.CDS.4462

15. O-succinylbenzoate-CoA synthase, EC 4.2.1.-
   2-Succinyl-6-hydroxy-2,4-cyclohexadiene-1-carboxylate => H2O + o-Succinylbenzoate  (cytosol)
   Genes: g.210869.CDS.4338

16. o-succinylbenzoate-CoA ligase, EC 6.2.1.26
   ATP + CoA + o-Succinylbenzoate => AMP + Diphosphate + O-Succinylbenzoyl-CoA  (cytosol)
   Genes: g.210869.CDS.4176

17. naphthoate synthase, EC 4.1.3.36
   O-Succinylbenzoyl-CoA => CoA + 1,4-Dihydroxy-2-naphthoate  (cytosol)
   Genes: g.210869.CDS.4645 or g.210869.CDS.3682

18. 1,4-dihydroxy-2-naphthoate octaprenyltransferase (EC 2.5.1.74)
   1,4-Dihydroxy-2-naphthoate + Phytyl diphosphate <=> CO2 + Demethylphylloquinone + H+ + Diphosphate  (cytosol)
   Genes: g.210869.CDS.4269

19. 1,4-dihydroxy-2-naphthoate octaprenyltransferase, EC 2.5.1.74
   1,4-Dihydroxy-2-naphthoate + H+ + all-trans-Octaprenyl diphosphate => 2-Demethylmenaquinol 8 + CO2 + Diphosphate  (cytosol)
   Genes: g.210869.CDS.4269

Genes: g.210869.CDS.198, g.210869.CDS.3338, g.210869.CDS.3098, g.210869.CDS.2034, g.210869.CDS.1931, g.210869.CDS.4269, g.210869.CDS.3919, g.210869.CDS.4645, g.210869.CDS.3682, g.210869.CDS.2859, g.210869.CDS.4827, g.210869.CDS.4462, g.210869.CDS.4176, g.210869.CDS.4338